A KEGG organism pathway
Organism: Streptomyces nojiriensis (Prokaryotes > Bacteria > Actinomycetota > Streptomyces)
The steps and any description are KEGG's general ones. This genome's genes are matched to them by orthology.
Only part of this genome's gene assignments is listed here.

[Reaction sequence 1]
Step 1: Sulfate <=> Adenylyl sulfate. ATP + Sulfate <=> Diphosphate + Adenylyl sulfate (R00529, EC 2.7.7.4). Catalysed by sulfate adenylyltransferase subunit 1: cysNC (JYK04_06501); sulfate adenylyltransferase subunit 2: cysD (JYK04_06502).
Step 2: Adenylyl sulfate => 3'-Phosphoadenylyl sulfate. ATP + Adenylyl sulfate <=> ADP + 3'-Phosphoadenylyl sulfate (R00509, EC 2.7.1.25). Catalysed by adenylylsulfate kinase: cysC (JYK04_06503).
Step 3: 3'-Phosphoadenylyl sulfate => Sulfite. Thioredoxin + 3'-Phosphoadenylyl sulfate <=> Thioredoxin disulfide + Sulfite + Adenosine 3',5'-bisphosphate (R02021, EC 1.8.4.8). Catalysed by phosphoadenosine phosphosulfate reductase: cysH (JYK04_06504).
Step 4: Sulfite <=> Hydrogen sulfide. Hydrogen sulfide + 3 NADP+ + 3 H2O <=> Sulfite + 3 NADPH + 3 H+ (R00858, EC 1.8.1.2). Catalysed by sulfite reductase (NADPH) flavoprotein alpha-component: narB (JYK04_07592). Alternatively: Hydrogen sulfide + 6 Oxidized ferredoxin + 3 H2O <=> Sulfite + 6 Reduced ferredoxin + 6 H+ (R00859, EC 1.8.7.1). Catalysed by sulfite reductase (ferredoxin): sir (JYK04_06506).

[Further reactions]
* O-Acetyl-L-serine + Hydrogen sulfide => L-Cysteine. O-Acetyl-L-serine + Hydrogen sulfide <=> L-Cysteine + Acetate (R00897, EC 2.5.1.47). Catalysed by cysteine synthase: sbnA (JYK04_01472).
* O-Succinyl-L-homoserine + Hydrogen sulfide => Succinate + L-Homocysteine. O-Succinyl-L-homoserine + Hydrogen sulfide <=> L-Homocysteine + Succinate (R01288, EC 2.5.1.48). Catalysed by cystathionine gamma-synthase: metB (JYK04_05324).
* Thiosulfate => Sulfite. Thiosulfate + Cyanide ion <=> Sulfite + Thiocyanate (R01931, EC 2.8.1.1). Catalysed by thiosulfate/3-mercaptopyruvate sulfurtransferase: JYK04_04113, sseA (JYK04_05673), sseB (JYK04_06269).
* Alkanesulfonate => Sulfite. Alkanesulfonate + Reduced FMN + Oxygen <=> Aldehyde + FMN + Sulfite + H2O (R07210, EC 1.14.14.5). Catalysed by FMN reductase: msuE (JYK04_00190), JYK04_04773, ssuE (JYK04_06324).
* Methanesulfonic acid => Sulfite. Methanesulfonic acid + Reduced FMN + Oxygen <=> FMN + Sulfite + H2O + Formaldehyde (R10206, EC 1.14.14.34, 1.14.14.5). Catalysed by FMN reductase: msuE, JYK04_04773, ssuE.

[Other genes on the map]
* ssuA_2 (JYK04_05023): sulfonate transport system substrate-binding protein [K15553]
* ssuA_3 (JYK04_06500): sulfonate transport system substrate-binding protein [K15553]
* ssuA_4 (JYK04_07372): sulfonate transport system substrate-binding protein [K15553]
* cmpB_1 (JYK04_05022): sulfonate transport system permease protein [K15554]
* cmpB_2 (JYK04_06498): sulfonate transport system permease protein [K15554]
* tauB_2 (JYK04_05021): Taurine import ATP-binding protein TauB [K15555; EC 7.6.2.14]
* cmpD (JYK04_06499): Bicarbonate transport ATP-binding protein CmpD [K15555; EC 7.6.2.14]

Name of this pathway: Sulfur metabolism - Streptomyces nojiriensis
KEGG pathway snf00920
Class: Metabolism > Energy metabolism

[Modules complete in this genome]
* Assimilatory sulfate reduction, sulfate => H2S (M00176)
